# Photosynthesis > photorespiration > glycine decarboxylase complex > glycine dehydrogenase component P-protein

Organism: Erigeron canadensis
Source: MapMan bin assignment (PLAZA 5.0)

Genes assigned to this bin (2):
- ECA240G4675
- ECA246G1238

Identifier: 1.3.4.1
Parent bin: Photosynthesis > photorespiration > glycine decarboxylase complex
